D-alanine biosynthesis in Oricola cellulosilytica

Class: Amino-acid biosynthesis. Proteins placed by automatic annotation (unreviewed entries).

Sub-pathway: D-alanine from L-alanine
Step 1 of 1: alanine racemase (EC 5.1.1.1). Genes: alr (E0D97_09435, A0A4R0PAM6)
  L-alanine = D-alanine [RHEA:20249]
